KBase model GCF_000025285.1: Glycerophospholipid metabolism
Organism: Archaeoglobus profundus DSM 5631
30 reactions and 4 genes.
The model file names no subsystems; reactions are grouped by the subsystem or pathway that their identifiers have in BiGG, VMH, KEGG or MetaCyc, so a group may be only a fragment of its pathway.

- CTP + 1,2-ditetradec-7-enoyl-sn-glycerol 3-phosphate ⇌ PPi + H+ + CDP-1,2-ditetradec-7-enoylglycerol in the cytosol. CDP-diacylglycerol synthetase (n-C14:1) (EC 2.7.7.41), encoded by ARCPR_RS01405.
- Glycerol-3-phosphate + CDP-1,2-ditetradec-7-enoylglycerol ⇌ CMP + Phosphatidylglycerophosphate ditetradec-7-enoyl in the cytosol. Phosphatidylglycerol synthase (n-C14:1) (EC 2.7.8.5), encoded by pgsA.
- L-Serine + CDP-1,2-ditetradec-7-enoylglycerol → CMP + 2 H+ + phosphatidylserine ditetradec-7-enoyl in the cytosol. Phosphatidylserine syntase (n-C14:1) (EC 2.7.8.8), encoded by pssA.
- 2 H+ + phosphatidylserine ditetradec-7-enoyl ⇌ CO2 + phosphatidylethanolamine ditetradec-7-enoyl in the cytosol. Phosphatidylserine decarboxylase (n-C14:1) (EC 4.1.1.65), encoded by ARCPR_RS04310.
- CTP + 1,2-dioctadecanoyl-sn-glycerol 3-phosphate ⇌ PPi + H+ + CDP-1,2-dioctadecanoylglycerol in the cytosol. CDP-diacylglycerol synthetase (n-C18:0) (EC 2.7.7.41), encoded by ARCPR_RS01405.
- L-Serine + CDP-1,2-dioctadecanoylglycerol → CMP + 2 H+ + phosphatidylserine dioctadecanoyl in the cytosol. Phosphatidylserine syntase (n-C18:0) (EC 2.7.8.8), encoded by pssA.
- 2 H+ + phosphatidylserine dioctadecanoyl ⇌ CO2 + phosphatidylethanolamine dioctadecanoyl in the cytosol. Phosphatidylserine decarboxylase (n-C18:0) (EC 4.1.1.65), encoded by ARCPR_RS04310.
- Glycerol-3-phosphate + CDP-1,2-dioctadecanoylglycerol ⇌ CMP + Phosphatidylglycerophosphate dioctadecanoyl in the cytosol. Phosphatidylglycerol synthase (n-C18:0) (EC 2.7.8.5), encoded by pgsA.
- H2O + Phosphatidylglycerophosphate dioctadecanoyl → Phosphate + H+ + Phosphatidylglycerol dioctadecanoyl in the cytosol. phosphatidylglycerol phosphate phosphatase (n-C18:0) (EC 3.1.3.27), no gene assigned.
- CTP + 1,2-didodecanoyl-sn-glycerol 3-phosphate ⇌ PPi + H+ + CDP-1,2-didodecanoylglycerol in the cytosol. CDP-diacylglycerol synthetase (n-C12:0) (EC 2.7.7.41), encoded by ARCPR_RS01405.
- L-Serine + CDP-1,2-didodecanoylglycerol → CMP + 2 H+ + phosphatidylserine didodecanoyl in the cytosol. Phosphatidylserine syntase (n-C12:0) (EC 2.7.8.8), encoded by pssA.
- 2 H+ + phosphatidylserine didodecanoyl ⇌ CO2 + phosphatidylethanolamine didodecanoyl in the cytosol. Phosphatidylserine decarboxylase (n-C12:0) (EC 4.1.1.65), encoded by ARCPR_RS04310.
- Glycerol-3-phosphate + CDP-1,2-didodecanoylglycerol ⇌ CMP + Phosphatidylglycerophosphate didodecanoyl in the cytosol. Phosphatidylglycerol synthase (n-C12:0) (EC 2.7.8.5), encoded by pgsA.
- CTP + 1,2-dihexadec-9-enoyl-sn-glycerol 3-phosphate ⇌ PPi + H+ + CDP-1,2-dihexadec-9-enoylglycerol in the cytosol. CDP-diacylglycerol synthetase (n-C16:1) (EC 2.7.7.41), encoded by ARCPR_RS01405.
- L-Serine + CDP-1,2-dihexadec-9-enoylglycerol → CMP + 2 H+ + phosphatidylserine dihexadec-9-enoyl in the cytosol. Phosphatidylserine syntase (n-C16:1) (EC 2.7.8.8), encoded by pssA.
- 2 H+ + phosphatidylserine dihexadec-9-enoyl ⇌ CO2 + phosphatidylethanolamine dihexadec-9enoyl in the cytosol. Phosphatidylserine decarboxylase (n-C16:1) (EC 4.1.1.65), encoded by ARCPR_RS04310.
- Glycerol-3-phosphate + CDP-1,2-dihexadec-9-enoylglycerol ⇌ CMP + Phosphatidylglycerophosphate dihexadec-9-enoyl in the cytosol. Phosphatidylglycerol synthase (n-C16:1) (EC 2.7.8.5), encoded by pgsA.
- CTP + 1,2-dioctadec-11-enoyl-sn-glycerol 3-phosphate ⇌ PPi + H+ + CDP-1,2-dioctadec-11-enoylglycerol in the cytosol. CDP-diacylglycerol synthetase (n-C18:1) (EC 2.7.7.41), encoded by ARCPR_RS01405.
- Glycerol-3-phosphate + CDP-1,2-dioctadec-11-enoylglycerol ⇌ CMP + Phosphatidylglycerophosphate dioctadec-11-enoyl in the cytosol. Phosphatidylglycerol synthase (n-C18:1) (EC 2.7.8.5), encoded by pgsA.
- L-Serine + CDP-1,2-dioctadec-11-enoylglycerol → CMP + 2 H+ + phosphatidylserine dioctadec-11-enoyl in the cytosol. Phosphatidylserine syntase (n-C18:1) (EC 2.7.8.8), encoded by pssA.
- 2 H+ + phosphatidylserine dioctadec-11-enoyl ⇌ CO2 + phosphatidylethanolamine dioctadec-11-enoyl in the cytosol. Phosphatidylserine decarboxylase (n-C18:1) (EC 4.1.1.65), encoded by ARCPR_RS04310.
- CTP + 1,2-dihexadecanoyl-sn-glycerol 3-phosphate ⇌ PPi + H+ + CDP-1,2-dihexadecanoylglycerol in the cytosol. CDP-diacylglycerol synthetase (n-C16:0) (EC 2.7.7.41), encoded by ARCPR_RS01405.
- Glycerol-3-phosphate + CDP-1,2-dihexadecanoylglycerol ⇌ CMP + Phosphatidylglycerophosphate dihexadecanoyl in the cytosol. Phosphatidylglycerol synthase (n-C16:0) (EC 2.7.8.5), encoded by pgsA.
- L-Serine + CDP-1,2-dihexadecanoylglycerol → CMP + 2 H+ + phosphatidylserine dihexadecanoyl in the cytosol. Phosphatidylserine syntase (n-C16:0) (EC 2.7.8.8), encoded by pssA.
- 2 H+ + phosphatidylserine dihexadecanoyl ⇌ CO2 + phosphatidylethanolamine dihexadecanoyl in the cytosol. Phosphatidylserine decarboxylase (n-C16:0) (EC 4.1.1.65), encoded by ARCPR_RS04310.
- CTP + 1,2-ditetradecanoyl-sn-glycerol 3-phosphate ⇌ PPi + H+ + CDP-1,2-ditetradecanoylglycerol in the cytosol. CDP-diacylglycerol synthetase (n-C14:0) (EC 2.7.7.41), encoded by ARCPR_RS01405.
- L-Serine + CDP-1,2-ditetradecanoylglycerol → CMP + 2 H+ + phosphatidylserine ditetradecanoyl in the cytosol. Phosphatidylserine syntase (n-C14:0) (EC 2.7.8.8), encoded by pssA.
- 2 H+ + phosphatidylserine ditetradecanoyl ⇌ CO2 + phosphatidylethanolamine ditetradecanoyl in the cytosol. Phosphatidylserine decarboxylase (n-C14:0) (EC 4.1.1.65), encoded by ARCPR_RS04310.
- Glycerol-3-phosphate + CDP-1,2-ditetradecanoylglycerol ⇌ CMP + Phosphatidylglycerophosphate ditetradecanoyl in the cytosol. Phosphatidylglycerol synthase (n-C14:0) (EC 2.7.8.5), encoded by pgsA.
- NADH + H+ + Glycerone-phosphate → NAD + Glycerol-3-phosphate in the cytosol. sn-Glycerol-3-phosphate:NAD+ 2-oxidoreductase (EC 1.1.1.8, 1.1.1.94), no gene assigned.